# Starch and sucrose metabolism - Virgibacillus pantothenticus
KEGG pathway vpt00500
Organism: Virgibacillus pantothenticus (Prokaryotes > Bacteria > Bacilli > Virgibacillus)
Derived from the reference map by orthology, which does not show that the pathway is active here.
Class: Metabolism > Carbohydrate metabolism

## Reactions
  D-Glucose 1-phosphate => UDP-glucose. UTP + D-Glucose 1-phosphate <=> Diphosphate + UDP-glucose (R00289, EC 2.7.7.9). Catalysed by UTP--glucose-1-phosphate uridylyltransferase: galU (KBP50_15100), galU (KBP50_19465).
  D-Glucose 1-phosphate <=> D-Glucose 6-phosphate (R08639, EC 5.4.2.2). Catalysed by phosphoglucomutase: KBP50_20135.
  D-Glucose => D-Glucose 6-phosphate. ATP + D-Glucose <=> ADP + D-Glucose 6-phosphate (R00299, EC 2.7.1.2). Catalysed by glucokinase: KBP50_07960, KBP50_13175.
  D-Glucose 6-phosphate <=> D-Fructose 6-phosphate (R00771, EC 5.3.1.9). Catalysed by glucose-6-phosphate isomerase: KBP50_05660.
  alpha,alpha'-Trehalose 6-phosphate => D-Glucose + D-Glucose 6-phosphate. H2O + alpha,alpha'-Trehalose 6-phosphate <=> D-Glucose + D-Glucose 6-phosphate (R00837, EC 3.2.1.122, 3.2.1.93). Catalysed by trehalose-6-phosphate hydrolase: treC (KBP50_16225); maltose-6'-phosphate glucosidase: KBP50_00245, KBP50_19200, KBP50_20375, KBP50_21165.
  alpha,alpha-Trehalose => alpha,alpha'-Trehalose 6-phosphate. alpha,alpha-Trehalose + Protein N(pi)-phospho-L-histidine <=> alpha,alpha'-Trehalose 6-phosphate + Protein histidine (R02780, EC 2.7.1.201). Catalysed by sugar PTS system EIIA component: KBP50_20790; trehalose PTS system EIIBC or EIIBCA component: treP (KBP50_16220).
  Cellobiose => D-Glucose. Cellobiose + H2O <=> 2 D-Glucose (R00306, EC 3.2.1.21). Catalysed by beta-glucosidase: KBP50_02390.
  Cellobiose => 6-Phospho-beta-D-glucosyl-(1,4)-D-glucose. Protein N(pi)-phospho-L-histidine + Cellobiose <=> Protein histidine + 6-Phospho-beta-D-glucosyl-(1,4)-D-glucose (R11172, EC 2.7.1.205). Catalysed by cellobiose PTS system EIIA component: KBP50_12415, KBP50_14125, KBP50_17105, KBP50_17335, KBP50_19245, KBP50_19610, KBP50_20240, KBP50_21225; cellobiose PTS system EIIB component: KBP50_12420, KBP50_14135, KBP50_17115, KBP50_17340, KBP50_19250, KBP50_19605, KBP50_20235, KBP50_21230; cellobiose PTS system EIIC component: KBP50_12425, celB (KBP50_14130), KBP50_17110, celB (KBP50_17325), KBP50_19240, KBP50_19615, KBP50_20230, KBP50_21240.
  6-Phospho-beta-D-glucosyl-(1,4)-D-glucose => D-Glucose 6-phosphate + D-Glucose. 6-Phospho-beta-D-glucosyl-(1,4)-D-glucose + H2O <=> D-Glucose + D-Glucose 6-phosphate (R00839, EC 3.2.1.86). Catalysed by 6-phospho-beta-glucosidase: KBP50_12435, KBP50_13305, KBP50_14140, KBP50_17885, KBP50_19620; 6-phospho-beta-glucosidase: KBP50_01135, KBP50_02585, ascB (KBP50_17865), KBP50_18455, KBP50_19235.
  Cellodextrin => Cellobiose + D-Glucose. Cellodextrin + (n-2) H2O <=> (n-2) D-Glucose + Cellobiose (R02887, EC 3.2.1.21). Catalysed by beta-glucosidase: KBP50_02390.
  Starch <=> Dextrin + Maltose (R02112, EC 3.2.1.133). Catalysed by cyclomaltodextrinase / maltogenic alpha-amylase / neopullulanase: KBP50_05030, KBP50_12465.
  Maltose => D-Glucose. Maltose + H2O <=> 2 D-Glucose (R00028, EC 3.2.1.20). Catalysed by alpha-glucosidase: KBP50_04320, KBP50_12445.
  Maltose => Maltose 6'-phosphate. Protein N(pi)-phospho-L-histidine + Maltose <=> Protein histidine + Maltose 6'-phosphate (R04111, EC 2.7.1.208). Catalysed by alpha-glucoside PTS system EIICB component: KBP50_00240, KBP50_19195; sugar PTS system EIIA component: KBP50_20790; maltose/glucose PTS system EIICB component: KBP50_01320, KBP50_19600, KBP50_20205, KBP50_20380; maltose PTS system EIICB or EIICBA component: KBP50_04310.
  Maltose 6'-phosphate => D-Glucose + D-Glucose 6-phosphate. H2O + Maltose 6'-phosphate <=> D-Glucose + D-Glucose 6-phosphate (R00838, EC 3.2.1.122). Catalysed by maltose-6'-phosphate glucosidase: KBP50_00245, KBP50_19200, KBP50_20375, KBP50_21165.
  Maltose 6'-phosphate => Maltose. Maltose 6'-phosphate + H2O <=> Maltose + Orthophosphate (R10486, EC 3.1.3.90). Catalysed by maltose 6'-phosphate phosphatase: KBP50_04315.
  Dextrin => D-Glucose. Dextrin + H2O <=> D-Glucose + Dextrin (R01791, EC 3.2.1.10). Catalysed by oligo-1,6-glucosidase: KBP50_02755.
  Cyclomaltodextrin => Maltodextrin. Cyclomaltodextrin + H2O <=> Maltodextrin (R03122, EC 3.2.1.54). Catalysed by cyclomaltodextrinase / maltogenic alpha-amylase / neopullulanase: KBP50_05030, KBP50_12465.
  Maltodextrin => Maltose. Maltodextrin + H2O <=> Maltose (R11262, EC 3.2.1.133). Catalysed by cyclomaltodextrinase / maltogenic alpha-amylase / neopullulanase: KBP50_05030, KBP50_12465.
  Sucrose => D-Glucose + D-Fructose. Sucrose + H2O <=> D-Fructose + D-Glucose (R00801, EC 3.2.1.10, 3.2.1.20, 3.2.1.26). Catalysed by oligo-1,6-glucosidase: KBP50_02755; alpha-glucosidase: KBP50_04320, KBP50_12445; beta-fructofuranosidase: KBP50_13710.
  D-Fructose => D-Fructose 6-phosphate. ATP + D-Fructose <=> ADP + D-Fructose 6-phosphate (R00760, EC 2.7.1.4). Catalysed by fructokinase: KBP50_13705.
  Sucrose => Sucrose 6-phosphate. Sucrose + Protein N(pi)-phospho-L-histidine <=> Sucrose 6-phosphate + Protein histidine (R00811, EC 2.7.1.211). Catalysed by sucrose PTS system EIIBCA or EIIBC component: KBP50_07525, KBP50_13715.
  Sucrose 6-phosphate => D-Fructose + D-Glucose 6-phosphate. Sucrose 6-phosphate + H2O <=> D-Fructose + D-Glucose 6-phosphate (R03921, EC 3.2.1.26). Catalysed by beta-fructofuranosidase: KBP50_13710.
  Isomaltose => D-Glucose. Isomaltose + H2O <=> alpha-D-Glucose + D-Glucose (R01718, EC 3.2.1.10). Catalysed by oligo-1,6-glucosidase: KBP50_02755.
  beta-D-Glucoside => D-Glucose. beta-D-Glucoside + H2O <=> D-Glucose + ROH (R03527, EC 3.2.1.21). Catalysed by beta-glucosidase: KBP50_02390.
